Valine, leucine and isoleucine degradation in unclassified Lachnoclostridium (metagenomic species pangenome msp_0705)
Subsystem of Gut microbiome atlas model msp_0705, a genome-scale metabolic model of unclassified Lachnoclostridium (metagenomic species pangenome msp_0705). It holds 4 reactions.
The model file names no subsystems; reactions are grouped by the subsystem or pathway that their identifiers have in BiGG, VMH, KEGG or MetaCyc, so a group may be only a fragment of its pathway.

reaction | equation | compartment | EC | gene rule | PMID
L-Leucine:2-oxoglutarate aminotransferase | 2-Oxoglutarate + L-Leucine ⇌ L-Glutamate + 4MOP | cytosol | 2.6.1.42, 2.6.1.6, 2.6.1.67 | - | -
L-Valine:2-oxoglutarate aminotransferase | 2-Oxoglutarate + L-Valine ⇌ L-Glutamate + 3-Methyl-2-oxobutanoate | cytosol | 2.6.1.42, 2.6.1.6 | - | -
L-Isoleucine:2-oxoglutarate aminotransferase | 2-Oxoglutarate + L-Isoleucine ⇌ L-Glutamate + 3MOP | cytosol | 2.6.1.42 | - | -
3-Methylbutanoyl-CoA:(acceptor) 2,3-oxidoreductase | FADH2 + Dimethylacryloyl-CoA → FAD + Isovaleryl-CoA | cytosol | 1.3.99.3, 1.3.99.10 | - | -